Protein biosynthesis > translation elongation > eEF5 poly-P/G elongation factor activity > poly-P/G elongation factor (eEF5/eIF5A)
Beta vulgaris subsp. vulgaris, MapMan bin assignment (MapMan store resource 534)

Identifier: 17.4.3.1
Parent bin: Protein biosynthesis > translation elongation > eEF5 poly-P/G elongation factor activity

Genes assigned to this bin (3):
- bv6_153120_jstd
- bv6_153140_zsfp
- bv6_153150_dfqi
